CDP-diacylglycerol biosynthesis in Brachionus plicatilis

Class: Phospholipid metabolism. Proteins placed by automatic annotation (unreviewed entries).

Sub-pathway: CDP-diacylglycerol from sn-glycerol 3-phosphate
Step 3 of 3: phosphatidate cytidylyltransferase (EC 2.7.7.41). Genes: BpHYR1_000258 (A0A3M7RJ75), BpHYR1_053551 (A0A3M7RRG0), BpHYR1_015897 (A0A3M7RTW5)
  a 1,2-diacyl-sn-glycero-3-phosphate + CTP + H(+) = a CDP-1,2-diacyl-sn-glycerol + diphosphate [RHEA:16229]

Not placed at a step:
Other members. Genes: BpHYR1_011264 (A0A3M7QTD5)
